Tetrahydrofolate biosynthesis in Amycolatopsis bartoniae

Class: Cofactor biosynthesis. Proteins placed by automatic annotation (unreviewed entries).

Sub-pathway: 2-amino-4-hydroxy-6-hydroxymethyl-7,8-dihydropteridine diphosphate from 7,8-dihydroneopterin triphosphate
Step 3 of 4: dihydroneopterin aldolase (EC 4.1.2.25). Genes: folB (GCM10017566_55580, A0A8H9MFT8)
  7,8-dihydroneopterin = 6-hydroxymethyl-7,8-dihydropterin + glycolaldehyde [RHEA:10540]
Step 4 of 4: 2-amino-4-hydroxy-6-hydroxymethyldihydropteridine diphosphokinase (EC 2.7.6.3). Genes: folK (GCM10017566_55570, A0A8H9ME38)
  6-hydroxymethyl-7,8-dihydropterin + ATP = (7,8-dihydropterin-6-yl)methyl diphosphate + AMP + H(+) [RHEA:11412]

Sub-pathway: 7,8-dihydrofolate from 2-amino-4-hydroxy-6-hydroxymethyl-7,8-dihydropteridine diphosphate and 4-aminobenzoate
Step 1 of 2: dihydropteroate synthase (EC 2.5.1.15). Genes: folP (GCM10017566_55590, A0A8H9MCU9)
  (7,8-dihydropterin-6-yl)methyl diphosphate + 4-aminobenzoate = 7,8-dihydropteroate + diphosphate [RHEA:19949]

Sub-pathway: 5,6,7,8-tetrahydrofolate from 7,8-dihydrofolate
Step 1 of 1: dihydrofolate reductase (EC 1.5.1.3). Genes: folA (GCM10017566_34850, A0A8H9M5P4)
  (6S)-5,6,7,8-tetrahydrofolate + NADP(+) = 7,8-dihydrofolate + NADPH + H(+) [RHEA:15009]

Not placed at a step:
Other members. Genes: folP (GCM10017566_25100, A0A8H9M4T6)
